Protein lipoylation via endogenous pathway in Marisediminitalea aggregata

Class: Protein modification. Proteins placed by automatic annotation (unreviewed entries).

Sub-pathway: protein N(6)-(lipoyl)lysine from octanoyl-[acyl-carrier-protein]
Step 1 of 2: lipoyl(octanoyl) transferase (EC 2.3.1.181). Genes: lipB (SAMN05216361_1900, A0A1M5J1G5)
  octanoyl-[ACP] + L-lysyl-[protein] = N(6)-octanoyl-L-lysyl-[protein] + holo-[ACP] + H(+) [RHEA:17665]
Step 2 of 2: lipoyl synthase (EC 2.8.1.8). Genes: lipA (SAMN05216361_1901, A0A1M5J191)
  [[Fe-S] cluster scaffold protein carrying a second [4Fe-4S](2+) cluster] + N(6)-octanoyl-L-lysyl-[protein] + 2 oxidized [2Fe-2S]-[ferredoxin] + 2 S-adenosyl-L-methionine + 4 H(+) = [[Fe-S] cluster scaffold protein] + N(6)-[(R)-dihydrolipoyl]-L-lysyl-[protein] + 4 Fe(3+) + 2 hydrogen sulfide + 2 5'-deoxyadenosine + 2 L-methionine + 2 reduced [2Fe-2S]-[ferredoxin] [RHEA:16585]
